Protoheme biosynthesis in Maudiozyma barnettii

Class: Porphyrin-containing compound metabolism. Proteins placed by automatic annotation (unreviewed entries).

Sub-pathway: protoheme from protoporphyrin-IX
Step 1 of 1: protoporphyrin ferrochelatase (EC 4.98.1.1). Genes: KABA2_06S07766 (A0A8H2VHF3)
  heme b + 2 H(+) = protoporphyrin IX + Fe(2+) [RHEA:22584]
